Organism: Mucilaginibacter ginsenosidivorans. Proteins placed by automatic annotation (unreviewed entries).

Sub-pathway: 5-aminolevulinate from L-glutamyl-tRNA(Glu)
Step 1 of 2: glutamyl-tRNA reductase (EC 1.2.1.70). Genes: hemA (FRZ54_09260, A0A5B8UV01), hemA (FRZ54_10635, A0A5B8UX98)
  (S)-4-amino-5-oxopentanoate + tRNA(Glu) + NADP(+) = L-glutamyl-tRNA(Glu) + NADPH + H(+) [RHEA:12344]
Step 2 of 2: glutamate-1-semialdehyde 2,1-aminomutase (EC 5.4.3.8). Genes: hemL (FRZ54_10655, A0A5B8UV56)
  (S)-4-amino-5-oxopentanoate = 5-aminolevulinate [RHEA:14265]

Sub-pathway: coproporphyrinogen-III from 5-aminolevulinate
Step 1 of 4: porphobilinogen synthase (EC 4.2.1.24). Genes: hemB (FRZ54_10650, A0A5B8UVS8)
  2 5-aminolevulinate = porphobilinogen + 2 H2O + H(+) [RHEA:24064]
Step 4 of 4: uroporphyrinogen decarboxylase (EC 4.1.1.37). Genes: hemE (FRZ54_10675, A0A5B8UVD6)
  uroporphyrinogen III + 4 H(+) = coproporphyrinogen III + 4 CO2 [RHEA:19865]

Sub-pathway: protoporphyrinogen-IX from coproporphyrinogen-III (AdoMet route)
Step 1 of 1: coproporphyrinogen dehydrogenase (EC 1.3.98.3). Genes: hemN (FRZ54_07115, A0A5B8UVI7), hemN (FRZ54_05855, A0A5B8V273)
  coproporphyrinogen III + 2 S-adenosyl-L-methionine = protoporphyrinogen IX + 2 5'-deoxyadenosine + 2 L-methionine + 2 CO2 [RHEA:15425]

Sub-pathway: protoporphyrin-IX from protoporphyrinogen-IX
Step 1 of 1. Genes: hemJ (FRZ54_10680, A0A5B8UWG6)
  protoporphyrinogen IX + 3 A = protoporphyrin IX + 3 AH2 [RHEA:62000]

Pathway: protoporphyrin-IX biosynthesis (porphyrin-containing compound metabolism) in Mucilaginibacter ginsenosidivorans.
